Organism: Magnolia biondii
Source: MapMan bin assignment (PLAZA 5.0)

Genes assigned to this bin (29):
MBI01_g09954_MAGBIO, MBI01_g11877_MAGBIO, MBI02_g14226_MAGBIO, MBI02_g26997_MAGBIO, MBI03_g42979_MAGBIO, MBI04_g00308_MAGBIO, MBI04_g10419_MAGBIO, MBI05_g09173_MAGBIO, MBI06_g08601_MAGBIO, MBI06_g43062_MAGBIO, MBI07_g09575_MAGBIO, MBI07_g22387_MAGBIO, MBI07_g30187_MAGBIO, MBI07_g36529_MAGBIO, MBI08_g05537_MAGBIO, MBI10_g03398_MAGBIO, MBI10_g09178_MAGBIO, MBI11_g33001_MAGBIO, MBI15_g09584_MAGBIO, MBI16_g00830_MAGBIO, MBI16_g05647_MAGBIO, MBI16_g23306_MAGBIO, MBI16_g31264_MAGBIO, MBI16_g36057_MAGBIO, MBI18_g05695_MAGBIO,
MBI18_g21563_MAGBIO, MBI18_g37557_MAGBIO, MBI19_g29449_MAGBIO, MBI19_g35475_MAGBIO

MapMan bin: Protein modification > phosphorylation > TKL protein kinase superfamily > protein kinase (MAP3K-RAF)
Identifier: 18.4.1.30
Parent bin: Protein modification > phosphorylation > TKL protein kinase superfamily
